Nitrotoluene degradation - Methanospirillum hungatei
KEGG pathway mhu00633
Organism: Methanospirillum hungatei (Prokaryotes > Archaea > Methanobacteriota > Methanospirillum)
The steps and any description are KEGG's general ones. This genome's genes are matched to them by orthology.
Class: Metabolism > Xenobiotics biodegradation and metabolism

Reactions
  2,4-Diamino-6-nitrotoluene <=> 2,4-Diamino-6-hydroxylaminotoluene (R08034, EC 1.2.7.1, 1.2.7.4). Catalysed by pyruvate ferredoxin oxidoreductase alpha subunit: Mhun_0452, Mhun_2395; pyruvate ferredoxin oxidoreductase beta subunit: Mhun_0453, Mhun_2396; pyruvate ferredoxin oxidoreductase delta subunit: Mhun_0451, Mhun_2393; pyruvate ferredoxin oxidoreductase gamma subunit: Mhun_0450, Mhun_2394; anaerobic carbon-monoxide dehydrogenase iron sulfur subunit: Mhun_1271; anaerobic carbon-monoxide dehydrogenase catalytic subunit: Mhun_1272.
